XMP biosynthesis via de novo pathway in Acinetobacter bereziniae LMG 1003 = CIP 70.12

Class: Purine metabolism. Proteins placed by automatic annotation (unreviewed entries).

Sub-pathway: XMP from IMP
Step 1 of 1: IMP dehydrogenase (EC 1.1.1.205). Genes: guaB (F938_04392, N9CV58)
  IMP + NAD(+) + H2O = XMP + NADH + H(+) [RHEA:11708]
